MapMan bin: RNA biosynthesis > RNA polymerase II-dependent transcription > transcription co-activation > SAGA complex > SPT recruitment module
Species: Solanum lycopersicum
Database: MapMan bin assignment (MapMan store resource 539)
Identifier: 15.3.4.3.3
Parent bin: RNA biosynthesis > RNA polymerase II-dependent transcription > transcription co-activation > SAGA complex
Child terms with annotated genes: RNA biosynthesis > RNA polymerase II-dependent transcription > transcription co-activation > SAGA complex > SPT recruitment module > assembly platform component TRA1 (1); RNA biosynthesis > RNA polymerase II-dependent transcription > transcription co-activation > SAGA complex > SPT recruitment module > component ADA1 (4); RNA biosynthesis > RNA polymerase II-dependent transcription > transcription co-activation > SAGA complex > SPT recruitment module > component SPT20/ADA5 (1); RNA biosynthesis > RNA polymerase II-dependent transcription > transcription co-activation > SAGA complex > SPT recruitment module > component HAF/TAF1 (1); RNA biosynthesis > RNA polymerase II-dependent transcription > transcription co-activation > SAGA complex > SPT recruitment module > component SPT3/TAF13 (3)

RNA biosynthesis > RNA polymerase II-dependent transcription > transcription co-activation > SAGA complex > SPT recruitment module > assembly platform component TRA1 (1):
LOC101258912

RNA biosynthesis > RNA polymerase II-dependent transcription > transcription co-activation > SAGA complex > SPT recruitment module > component ADA1 (4):
LOC101245817, LOC101249541, LOC101254809, Solyc01g107210

RNA biosynthesis > RNA polymerase II-dependent transcription > transcription co-activation > SAGA complex > SPT recruitment module > component SPT20/ADA5 (1):
Solyc06g063010

RNA biosynthesis > RNA polymerase II-dependent transcription > transcription co-activation > SAGA complex > SPT recruitment module > component HAF/TAF1 (1):
LOC101245072

RNA biosynthesis > RNA polymerase II-dependent transcription > transcription co-activation > SAGA complex > SPT recruitment module > component SPT3/TAF13 (3):
LOC101247489, LOC101248069, Solyc06g036200
